Pathway: Carbapenem biosynthesis - Streptomyces cynarae
KEGG pathway scyn00332
Organism: Streptomyces cynarae (Prokaryotes > Bacteria > Actinomycetota > Streptomyces)
Derived from the reference map by orthology, which does not show that the pathway is active here.
Class: Metabolism > Biosynthesis of other secondary metabolites

Carbapenems are broad-spectrum beta-lactam antibiotics, which are often considered as the antibiotics of last resort. A naturally occurring carbapenem, thienamycin, was first discovered in Streptomyces cattleya. This diagram shows how a simple carbapenem, carbapenem-3-carboxylate, is synthesized from malonyl-CoA and pyrroline-5-carboxylate. For structurally complex carbapenems, such as thienamycin, olivanic acid, epi-thienamycin and carbapenems of the OA-6129 group, uncertainty remains about the mechanism and timing for the inversion of the C-5 carbapenam bridgehead, the desaturation of the C-2/C-3 bond and the attachment of the C-2 and C-6 side chains.

## Reactions
L-Glutamate => L-Glutamyl 5-phosphate. ATP + L-Glutamate <=> ADP + L-Glutamyl 5-phosphate (R00239, EC 2.7.2.11). Catalysed by glutamate 5-kinase: proB (N8I84_14150).
L-Glutamyl 5-phosphate => L-Glutamate 5-semialdehyde. L-Glutamate 5-semialdehyde + Orthophosphate + NADP+ <=> L-Glutamyl 5-phosphate + NADPH + H+ (R03313, EC 1.2.1.41). Catalysed by glutamate-5-semialdehyde dehydrogenase: N8I84_14140.
